Pathway: Oxidative phosphorylation - Borrelia recurrentis
KEGG pathway bre00190
Organism: Borrelia recurrentis (Prokaryotes > Bacteria > Spirochaetota > Borrelia)
Genes are placed on KEGG's reference pathway by orthology. The organism may not use every step.
Class: Metabolism > Energy metabolism

Genes
atpA (BRE_96): V-type ATPase, subunit A [K02117; EC 7.1.2.2, 7.2.2.1]
atpB (BRE_95): V-type ATPase, subunit B [K02118]
atpD (BRE_94): V-type ATPase, subunit D [K02120]
atpE (BRE_98): V-type ATPase, subunit E [K02121]
atpI (BRE_93): V-type ATPase, subunit I [K02123]
atpK (BRE_92): V-type ATPase, subunit K [K02124]
